Chromatin organisation > histone chaperone activities > histone chaperone (NRP)
Aquilegia oxysepala, MapMan bin assignment (PLAZA 5.0)

Identifier: 12.2.7
Parent bin: Chromatin organisation > histone chaperone activities

Genes assigned to this bin (2):
- Aqoxy3G00671
- Aqoxy3G03360
